Organism: Abrus precatorius. Proteins placed by automatic annotation (unreviewed entries).

Sub-pathway: L-phenylalanine from L-arogenate
Step 1 of 1: arogenate dehydratase (EC 4.2.1.91). Genes: LOC113854629 (A0A8B8KCU1), LOC113854680 (A0A8B8KCX2), LOC113857696 (A0A8B8KP69), LOC113858471 (A0A8B8KSV8)
  L-arogenate + H(+) = L-phenylalanine + CO2 + H2O [RHEA:12536]

Sub-pathway: phenylpyruvate from prephenate
Step 1 of 1: prephenate dehydratase (EC 4.2.1.51); arogenate dehydratase (EC 4.2.1.91). Genes: LOC113846902 (A0A8B8JIZ7), LOC113852167 (A0A8B8K364), LOC113857696 (A0A8B8KP54)
  prephenate + H(+) = 3-phenylpyruvate + CO2 + H2O [RHEA:21648]
  L-arogenate + H(+) = L-phenylalanine + CO2 + H2O [RHEA:12536]

Pathway: L-phenylalanine biosynthesis (amino-acid biosynthesis) in Abrus precatorius.
